Chromatin organisation > histone chaperone activities > FACT histone chaperone complex > component SPT16
Cardamine hirsuta, MapMan bin assignment (PLAZA 5.0)

Identifier: 12.2.2.1
Parent bin: Chromatin organisation > histone chaperone activities > FACT histone chaperone complex

Genes assigned to this bin (1):
- CARHR255890
